Translation factors in Variibacter gotjawalensis GJW-30

Genome GCF_002355335.1 (Alphaproteobacteria); 11 of 21 orthologous groups present.

- TufA, Translation elongation factor EF-Tu, a GTPase (COG0050): GJW30_RS17980 (WP_096357782.1, 396 aa), GJW30_RS18115 (WP_096357823.1, 396 aa)
- Pth, Peptidyl-tRNA hydrolase (COG0193; EC 3.1.1.29): GJW30_RS08760 (WP_096354313.1, 202 aa)
- PrfA, Protein chain release factor RF1 (COG0216): GJW30_RS05040 (WP_096352464.1, 355 aa)
- Efp, Translation elongation factor P (EF-P)/translation initiation factor 5A (eIF-5A) (COG0231): GJW30_RS08010 (WP_165391616.1, 188 aa)
- Tsf, Translation elongation factor EF-Ts (COG0264): GJW30_RS14000 (WP_096356338.1, 308 aa)
- InfC, Translation initiation factor IF-3 (COG0290): GJW30_RS11625 (WP_172887639.1, 179 aa)
- InfA, Translation initiation factor IF-1 (COG0361): GJW30_RS04415 (WP_096352141.1, 90 aa)
- FusA, Translation elongation factor EF-G, a GTPase (COG0480): GJW30_RS04100 (WP_096351975.1, 682 aa), GJW30_RS17985 (WP_096357784.1, 690 aa)
- InfB, Translation initiation factor IF-2, a GTPase (COG0532): GJW30_RS11865 (WP_096355548.1, 894 aa)
- PrfB, Protein chain release factor PrfB (COG1186): GJW30_RS04315 (WP_096352089.1, 140 aa), GJW30_RS17035 (WP_096358886.1, 376 aa)
- PrfC, Peptide chain release factor RF-3 (COG4108): GJW30_RS16545 (WP_096357272.1, 533 aa)
Not found in this genome: SUI1 (COG0023), SUI2 (COG1093), GCD2 (COG1184), eRF1 (COG1503), GCD7 (COG1601), TIF6 (COG1976), EFB1 (COG2092), SelB (COG3276), TEF1 (COG5256), GCD11 (COG5257)
